AGORA2 Paenibacillus senegalimassiliensis CCUG 69869: Alanine and aspartate metabolism
Organism: Paenibacillus senegalimassiliensis CCUG 69869
9 reactions and 18 genes.
Reactions are grouped by the subsystem they have in other AGORA2 strains.

- L-alanine + H2O + NAD+ <=> H+ + NADH + Ammonium + Pyruvate in the cytoplasm. Alanine dehydrogenase (EC 1.4.1.1), encoded by BN3279_RS01010 or BN3279_RS11595. MetaNetX MNXR81648.
- L-alanine <=> D-alanine in the cytoplasm. Alanine Racemase (EC 5.1.1.1), encoded by BN3279_RS12460 or BN3279_RS11600. Rhea 20252; KEGG R00401; MetaNetX MNXR95693.
- 2 D-alanine + ATP => ADP + D-Alanyl-D-alanine + H+ + phosphate in the cytoplasm. D-alanine--D-alanine ligase (EC 6.3.2.4), encoded by BN3279_RS05940. MetaNetX MNXR614.
- D-Alanyl-D-alanine + H2O => 2 D-alanine in the cytoplasm. D-alanine-D-alanine dipeptidase (EC 3.4.13.22), encoded by BN3279_RS14645. MetaNetX MNXR612.
- L-aspartate + ATP + L-citrulline => AMP + N(omega)-(L-Arginino)succinate + H+ + Diphosphate in the cytoplasm. Argininosuccinate Synthase (EC 6.3.4.5), encoded by BN3279_RS07170. Rhea 10935; KEGG R01954; MetaNetX MNXR95949.
- N(omega)-(L-Arginino)succinate <=> L-arginine + Fumarate in the cytoplasm. Argininosuccinate Lyase (EC 4.3.2.1), encoded by BN3279_RS07165. Rhea 24023; KEGG R01086; MetaNetX MNXR95948.
- L-aspartate + ATP + L-glutamine + H2O => AMP + L-asparagine + L-glutamate + H+ + Diphosphate in the cytoplasm. Asparagine Synthase (Glutamine-Hydrolysing) (EC 6.3.5.4), encoded by BN3279_RS05385. Rhea 12231; KEGG R00578; MetaNetX MNXR96059.
- 2-Oxoglutarate + L-aspartate <=> L-glutamate + Oxaloacetate in the cytoplasm. Aspartate Transaminase (EC 2.6.1.1), encoded by BN3279_RS05110 or BN3279_RS13900 or BN3279_RS03965 or BN3279_RS11590 or BN3279_RS05120 or BN3279_RS02215 or BN3279_RS13685 or BN3279_RS17665. Rhea 21827; KEGG R00355; MetaNetX MNXR96079.
- L-aspartate + ATP + Ammonium => AMP + L-asparagine + H+ + Diphosphate in the cytoplasm. asparagine synthetase (EC 6.3.1.1), encoded by BN3279_RS07535. MetaNetX MNXR81756.

Genes: BN3279_RS05940, BN3279_RS14645, BN3279_RS01010, BN3279_RS11595, BN3279_RS12460, BN3279_RS11600, BN3279_RS07165, BN3279_RS07170, BN3279_RS05385, BN3279_RS07535, BN3279_RS05110, BN3279_RS13900, BN3279_RS03965, BN3279_RS11590, BN3279_RS05120, BN3279_RS02215, BN3279_RS13685, BN3279_RS17665